A KEGG organism pathway
Organism: Berryella intestinalis (Prokaryotes > Bacteria > Actinomycetota > Berryella)
Genes are placed on KEGG's reference pathway by orthology. The organism may not use every step.
Only part of this genome's gene assignments is listed here.

## Reactions
  3-Aminopropanal => beta-Alanine. 3-Aminopropanal + NAD+ + H2O <=> beta-Alanine + NADH + H+ (R00904, EC 1.2.1.3). Catalysed by aldehyde dehydrogenase (NAD+): JI75_06690.
  4-Aminobutyraldehyde => 4-Aminobutanoate. 4-Aminobutyraldehyde + NAD+ + H2O <=> 4-Aminobutanoate + NADH + H+ (R02549, EC 1.2.1.3). Catalysed by aldehyde dehydrogenase (NAD+): JI75_06690.

This pathway is beta-Alanine metabolism - Berryella intestinalis.
KEGG pathway cbac00410
Class: Metabolism > Metabolism of other amino acids
